Valine, leucine and isoleucine biosynthesis in Neisseria dumasiana
Subsystem of 1931275.8 (emmamglass/ProbioticsAndWomensHealth), a genome-scale metabolic model of Neisseria dumasiana. It holds 17 reactions and 11 genes.
The model file names no subsystems; reactions are grouped by the subsystem or pathway that their identifiers have in BiGG, VMH, KEGG or MetaCyc, so a group may be only a fragment of its pathway.
Gene identifiers with a prefix, such as nwe:SAMEA3174300_0595, appear to be sequence matches in KEGG and can belong to other species.

1. (2R,3S)-3-isopropylmalate:NAD+ oxidoreductase, EC 1.1.1.85
   3-Isopropylmalate + NAD <=> 2-isopropyl-3-oxosuccinate + NADH + H+  (cytosol)
   Genes: nwe:SAMEA3174300_0595

2. (S)-2-acetolactate pyruvate-lyase (carboxylating), EC 2.2.1.6, 4.1.3.18
   2 Pyruvate + H+ => CO2 + (2S)-2-hydroxy-2-methyl-3-oxobutanoate  (cytosol)
   Genes: rub:GBA63_11955 or nzo:SAMEA4504057_2059 or nzo:SAMEA4504057_2060

3. (R)-2,3-Dihydroxy-3-methylbutanoate:NADP+ oxidoreductase (isomerizing), EC 1.1.1.86
   NADPH + H+ + (2S)-2-hydroxy-2-methyl-3-oxobutanoate <=> NADP + (2R)-2,3-dihydroxy-3-methylbutanoate  (cytosol)
   Genes: nwe:SAMEA3174300_1082

4. (R)-2,3-Dihydroxy-3-methylbutanoate hydro-lyase, EC 4.2.1.9
   (2R)-2,3-dihydroxy-3-methylbutanoate => H2O + 3-Methyl-2-oxobutanoate  (cytosol)
   Genes: nci:NCTC10296_01686

5. Valine--Pyruvate Aminotransferase, EC 2.6.1.66
   Pyruvate + L-Valine <=> L-Alanine + 3-Methyl-2-oxobutanoate  (cytosol)
   Genes: nwe:SAMEA3174300_1478 or lhk:LHK_02491

6. 2-Isopropylmalate Synthase, EC 2.3.3.13, 4.1.3.12
   H2O + Acetyl-CoA + 3-Methyl-2-oxobutanoate => CoA + H+ + 2-Isopropylmalate  (cytosol)
   Genes: nzo:SAMEA4504057_2134

7. Isopropylmalate Isomerase, EC 4.2.1.33
   2-Isopropylmalate <=> H2O + 2-Isopropylmaleate  (cytosol)
   Genes: nzo:SAMEA4504057_1243 or nzo:SAMEA4504057_1241

8. Isopropylmalate Isomerase, EC 4.2.1.33
   3-Isopropylmalate <=> 2-Isopropylmaleate + H2O  (cytosol)
   Genes: nzo:SAMEA4504057_1243 or nzo:SAMEA4504057_1241

9. (S)-2-Acetolactate methylmutase, EC 1.1.1.86, 5.4.99.3
   (2S)-2-hydroxy-2-methyl-3-oxobutanoate <=> 2-Oxo-3-hydroxyisovalerate  (cytosol)
   Genes: nwe:SAMEA3174300_1082

10. (R)-2,3-Dihydroxy-3-methylbutanoate:NADP+ oxidoreductase, EC 1.1.1.86
   NADP + 2,3-Dihydroxy-isovalerate <=> NADPH + H+ + 2-Oxo-3-hydroxyisovalerate  (cytosol)
   Genes: nwe:SAMEA3174300_1082

11. Dihydroxy-Acid Dehydratase, EC 4.2.1.9
   2,3-Dihydroxy-3-methylvalerate => H2O + 3MOP  (cytosol)
   Genes: nci:NCTC10296_01686

12. (R)-2,3-Dihydroxy-3-methylpentanoate:NADP+ oxidoreductase, EC 1.1.1.86
   NADP + 2,3-Dihydroxy-3-methylvalerate <=> NADPH + H+ + (R)-3-Hydroxy-3-methyl-2-oxopentanoate  (cytosol)
   Genes: nwe:SAMEA3174300_1082

13. (S)-2-Aceto-2-hydroxybutanoate:NADP+ oxidoreductase (isomerizing), EC 1.1.1.86, 5.4.99.3
   2-Aceto-2-hydroxybutanoate <=> (R)-3-Hydroxy-3-methyl-2-oxopentanoate  (cytosol)
   Genes: nwe:SAMEA3174300_1082

14. (R)-2-Methylmalate Hydro-Lyase, EC 4.2.1.35
   D-Citramalate <=> H2O + Citraconate  (cytosol)
   Genes: nzo:SAMEA4504057_1243 or nzo:SAMEA4504057_1241

15. 2-methylmaleate hydratase
   Citraconate + H2O <=> D-erythro-3-Methylmalate  (cytosol)
   Genes: nzo:SAMEA4504057_1243 or nzo:SAMEA4504057_1241

16. (2R,3S)-3-methylmalate:NAD+ oxidoreductase, EC 1.1.1.85
   D-erythro-3-Methylmalate + NAD => NADH + CO2 + 2-Oxobutyrate  (cytosol)
   Genes: nwe:SAMEA3174300_0595

17. Acetolactate Synthase, EC 2.2.1.6
   Pyruvate + H+ + 2-Oxobutyrate <=> CO2 + 2-Aceto-2-hydroxybutanoate  (cytosol)
   Genes: rub:GBA63_11955 or nzo:SAMEA4504057_2059 or nzo:SAMEA4504057_2060

Genes: nwe:SAMEA3174300_0595, rub:GBA63_11955, nzo:SAMEA4504057_2059, nzo:SAMEA4504057_2060, nwe:SAMEA3174300_1478, lhk:LHK_02491, nci:NCTC10296_01686, nwe:SAMEA3174300_1082, nzo:SAMEA4504057_1243, nzo:SAMEA4504057_1241, nzo:SAMEA4504057_2134